Organism: Arabidopsis thaliana
Source: MapMan bin assignment (PLAZA 5.0)

Genes assigned to this bin (1):
- MYB36 (myb domain protein 36)

MapMan bin: Cell wall organisation > Casparian strip formation > regulatory protein (MYB36)
Identifier: 21.10.1
Parent bin: Cell wall organisation > Casparian strip formation
